G-protein beta:gamma signalling

Organism: Sus scrofa
Source: Reactome R-SSC-397795

Inferred computationally, by protein orthology, from the curated human pathway; names of forms and residue numbers follow that pathway's proteins.

PMID: 18834311

Part of: GPCR downstream signalling
Child pathways:
- G beta:gamma signalling through PI3Kgamma
- G beta:gamma signalling through CDC42

Participating genes (sub-pathways included) (25): ARHGEF6, CDC42, GNB1, GNB2, GNB3, GNB4, GNB5, GNG10, GNG11, GNG12, GNG13, GNG2, GNG3, GNG4, GNG5, GNG7, GNG8, GNGT1, LOC100621431, LOC110255211, PAK1, PIK3CG, PIK3R5, PIK3R6, RHOA